MapMan bin: Nucleotide metabolism > purines > extracellular ATP > adenosine proton symporter (ENT3)
Species: Physcomitrium patens
Database: MapMan bin assignment (PLAZA 5.0)
Identifier: 6.1.6.3
Parent bin: Nucleotide metabolism > purines > extracellular ATP

Genes assigned to this bin (2):
- LOC112277122 (equilibrative nucleotide transporter 3)
- LOC112278776 (equilibrative nucleotide transporter 3)
